Salmonella enterica serotype O:54 O antigen biosynthesis in Minicystis rosea
Subsystem of Minicystis-rosea (paromita98/RECONSTRUCTION-OF-GENOME-SCALE-METABOLIC-MODEL), a genome-scale metabolic model of Minicystis rosea. It holds 3 reactions and 1 gene.

1. UDP-N-acetyl-D-glucosamine 2-epimerase, EC 5.1.3.14
   H2O + UDP-N-acetylglucosamine => UDP + N-Acetyl-D-mannosamine  (cytosol)
   Genes: NZ_CP016211_1_14647292_14648353

2. UDP-N-acetyl-D-glucosamine 2-epimerase, EC 5.1.3.14
   UDP-N-acetylglucosamine <=> UDP-N-acetyl-D-mannosamine  (cytosol)
   Genes: NZ_CP016211_1_14647292_14648353

3. N-acetyl-D-mannosamine N-acetylmannosaminohydrolase, EC 5.1.3.14
   H2O + UDP-N-acetyl-D-mannosamine => UDP + N-Acetyl-D-mannosamine  (cytosol)
   Genes: NZ_CP016211_1_14647292_14648353